# Cytoskeleton organisation > actin and tubulin folding > post-CCT Tubulin folding pathway > TFC tubulin folding cofactors > cofactor (TFC-E)

Organism: Brassica rapa
Source: MapMan bin assignment (PLAZA 5.0)

Genes assigned to this bin (2):
- BraA07t31336Z
- BraA02t06779Z

Identifier: 20.3.3.1.5
Parent bin: Cytoskeleton organisation > actin and tubulin folding > post-CCT Tubulin folding pathway > TFC tubulin folding cofactors
